A KEGG organism pathway
Organism: Chloracidobacterium sp. MS 40/45 (Prokaryotes > Bacteria > Acidobacteriota > Chloracidobacterium)
Derived from the reference map by orthology, which does not show that the pathway is active here.

Reaction sequence 1:
(1) L-Serine <=> O-Acetyl-L-serine. L-Serine + Acetyl-CoA <=> O-Acetyl-L-serine + CoA (R00586, EC 2.3.1.30). Catalysed by serine O-acetyltransferase: J8C02_10075.
(2) O-Acetyl-L-serine + Hydrogen sulfide => L-Cysteine. O-Acetyl-L-serine + Hydrogen sulfide <=> L-Cysteine + Acetate (R00897, EC 2.5.1.47). Catalysed by cysteine synthase: J8C02_03800.

Reaction sequence 2 (genes listed for only part of it):
(1) L-Aspartate => 4-Phospho-L-aspartate. ATP + L-Aspartate <=> ADP + 4-Phospho-L-aspartate (R00480, EC 2.7.2.4). Catalysed by aspartate kinase: J8C02_09050, J8C02_13010.
(2) 4-Phospho-L-aspartate => L-Aspartate 4-semialdehyde. L-Aspartate 4-semialdehyde + Orthophosphate + NADP+ <=> 4-Phospho-L-aspartate + NADPH + H+ (R02291, EC 1.2.1.11). Catalysed by aspartate-semialdehyde dehydrogenase: asd (J8C02_08165).
(3) L-Aspartate 4-semialdehyde <=> L-Homoserine. L-Homoserine + NAD+ <=> L-Aspartate 4-semialdehyde + NADH + H+ (R01773, EC 1.1.1.3). Catalysed by homoserine dehydrogenase: J8C02_09520. Alternatively: L-Homoserine + NADP+ <=> L-Aspartate 4-semialdehyde + NADPH + H+ (R01775, EC 1.1.1.3). Catalysed by homoserine dehydrogenase: J8C02_09520.
(4) L-Homoserine <=> O-Succinyl-L-homoserine. Succinyl-CoA + L-Homoserine <=> CoA + O-Succinyl-L-homoserine (R01777, EC 2.3.1.46). Catalysed by homoserine O-acetyltransferase/O-succinyltransferase: J8C02_13005.
(5) O-Succinyl-L-homoserine => L-Cystathionine. O-Succinyl-L-homoserine + L-Cysteine <=> L-Cystathionine + Succinate (R03260, EC 2.5.1.48). Catalysed by cystathionine gamma-synthase: J8C02_00060.
(6) From the product of step 3: L-Homoserine => O-Phospho-L-homoserine. ATP + L-Homoserine <=> ADP + O-Phospho-L-homoserine (R01771, EC 2.7.1.39). Catalysed by homoserine kinase: thrB (J8C02_10795).
(7) O-Phospho-L-homoserine => L-Cystathionine. Reaction R13363. No gene is listed for this step.
(8) L-Cystathionine => L-Homocysteine. Reaction R01286. No gene is listed for this step.
(9) L-Homocysteine => L-Methionine. 5-Methyltetrahydrofolate + L-Homocysteine <=> Tetrahydrofolate + L-Methionine (R00946, EC 2.1.1.13). Catalysed by 5-methyltetrahydrofolate--homocysteine methyltransferase: metH (J8C02_13290); methionine synthase / methylenetetrahydrofolate reductase (NADH): J8C02_01075.

Reaction sequence 3 (genes listed for only part of it):
(1) L-Methionine => S-Adenosyl-L-methionine. Orthophosphate + Diphosphate + S-Adenosyl-L-methionine <=> ATP + L-Methionine + H2O (R00177, EC 2.5.1.6). Catalysed by S-adenosylmethionine synthetase: metK (J8C02_02750).
(2) S-Adenosyl-L-methionine => S-Adenosyl-L-homocysteine. S-Adenosyl-L-methionine + DNA cytosine <=> S-Adenosyl-L-homocysteine + 5-Methylcytosine in DNA (R04858, EC 2.1.1.37). Catalysed by DNA (cytosine-5)-methyltransferase 1: J8C02_00365.
(3) S-Adenosyl-L-homocysteine => L-Homocysteine. S-Adenosyl-L-homocysteine + H2O <=> Adenosine + L-Homocysteine (R00192, EC 3.13.2.1). Catalysed by adenosylhomocysteinase: J8C02_02755.
(4) L-Serine + L-Homocysteine => L-Cystathionine. Reaction R01290. No gene is listed for this step.

Further reactions:
* 5'-Methylthioadenosine => S-Methyl-5-thio-D-ribose 1-phosphate. 5'-Methylthioadenosine + Orthophosphate <=> Adenine + S-Methyl-5-thio-D-ribose 1-phosphate (R01402, EC 2.4.2.28). Catalysed by 5'-methylthioadenosine phosphorylase: mtnP (J8C02_11680); purine-nucleoside/S-methyl-5'-thioadenosine phosphorylase / adenosine deaminase: pgeF (J8C02_05450).
* S-Methyl-5-thio-D-ribose 1-phosphate <=> S-Methyl-5-thio-D-ribulose 1-phosphate (R04420, EC 5.3.1.23). Catalysed by methylthioribose-1-phosphate isomerase: mtnA (J8C02_07610).
* L-Cystathionine <=> L-Cysteine. L-Cystathionine + H2O <=> L-Cysteine + Ammonia + 2-Oxobutanoate (R01001, EC 4.4.1.1). Catalysed by cystathionine gamma-lyase: J8C02_02180.
* Methanethiol => L-Methionine. O-Acetyl-L-homoserine + Methanethiol <=> L-Methionine + Acetate (R00651, EC 2.5.1.49). Catalysed by O-acetylhomoserine (thiol)-lyase: J8C02_13000.
* 5'-Methylthioadenosine => 5'-S-Methyl-5'-thioinosine. 5'-Methylthioadenosine + H2O <=> 5'-S-Methyl-5'-thioinosine + Ammonia (R09660, EC 3.5.4.31). Catalysed by 5-methylthioadenosine/S-adenosylhomocysteine deaminase: J8C02_10405, J8C02_11140, J8C02_02780.
* S-Methyl-1-thio-D-xylulose 5-phosphate => 1-Deoxy-D-xylulose 5-phosphate. S-Methyl-1-thio-D-xylulose 5-phosphate + Glutathione <=> 1-Deoxy-D-xylulose 5-phosphate + S-(Methylsulfanyl)glutathione (R12946, EC 2.8.4.6). Catalysed by S-methyl-1-thioxylulose 5-phosphate methylthiotransferase: J8C02_07855.
* S-Inosyl-L-homocysteine => S-Adenosyl-L-homocysteine. S-Adenosyl-L-homocysteine + H2O <=> S-Inosyl-L-homocysteine + Ammonia (R00193, EC 3.5.4.28). Catalysed by 5-methylthioadenosine/S-adenosylhomocysteine deaminase: J8C02_10405, J8C02_11140, J8C02_02780.
* L-Homoserine => O-Acetyl-L-homoserine. Acetyl-CoA + L-Homoserine <=> CoA + O-Acetyl-L-homoserine (R01776, EC 2.3.1.31). Catalysed by homoserine O-acetyltransferase/O-succinyltransferase: J8C02_13005.
* O-Acetyl-L-homoserine => L-Homocysteine. O-Acetyl-L-homoserine + Hydrogen sulfide <=> L-Homocysteine + Acetate (R01287, EC 2.5.1.49). Catalysed by O-acetylhomoserine (thiol)-lyase: J8C02_13000.
* O-Acetyl-L-homoserine => L-Homocysteine. O-Acetyl-L-homoserine + Thiosulfate + Thioredoxin + H+ <=> L-Homocysteine + Sulfite + Thioredoxin disulfide + Acetate (R02026). Catalysed by cystathionine gamma-synthase: J8C02_00060; O-acetylhomoserine (thiol)-lyase: J8C02_13000.
* O-Acetyl-L-homoserine => L-Cystathionine. O-Acetyl-L-homoserine + L-Cysteine <=> L-Cystathionine + Acetate (R03217, EC 2.5.1.48). Catalysed by cystathionine gamma-synthase: J8C02_00060.
* O-Succinyl-L-homoserine => 2-Oxobutanoate. O-Succinyl-L-homoserine + H2O <=> 2-Oxobutanoate + Succinate + Ammonia (R00999, EC 2.5.1.48). Catalysed by cystathionine gamma-synthase: J8C02_00060.
* 2-Oxobutanoate <=> (S)-2-Aminobutanoate. (S)-2-Aminobutanoate + 2-Oxoglutarate <=> 2-Oxobutanoate + L-Glutamate (R10991, EC 2.6.1.42). Catalysed by branched-chain amino acid aminotransferase: J8C02_03260, J8C02_09790.
* O-Succinyl-L-homoserine => L-Homocysteine. O-Succinyl-L-homoserine + Hydrogen sulfide <=> L-Homocysteine + Succinate (R01288, EC 2.5.1.48). Catalysed by cystathionine gamma-synthase: J8C02_00060.
* L-Cysteine <=> Pyruvate. L-Cysteine + H2O <=> Hydrogen sulfide + Pyruvate + Ammonia (R00782, EC 4.4.1.1). Catalysed by cystathionine gamma-lyase: J8C02_02180.
* 3-Sulfino-L-alanine => 3-Sulfinylpyruvate. 3-Sulfino-L-alanine + 2-Oxoglutarate <=> 3-Sulfinylpyruvate + L-Glutamate (R02619, EC 2.6.1.1). Catalysed by aspartate aminotransferase: J8C02_10505, J8C02_10630.
* Mercaptopyruvate => 3-Mercaptolactate. 3-Mercaptolactate + NAD+ <=> Mercaptopyruvate + NADH + H+ (R03104, EC 1.1.1.27). Catalysed by L-lactate dehydrogenase: J8C02_01485.
* L-Cysteine <=> Mercaptopyruvate. L-Cysteine + 2-Oxoglutarate <=> Mercaptopyruvate + Glutamate (R00896, EC 2.6.1.1). Catalysed by aspartate aminotransferase: J8C02_10505, J8C02_10630.
* L-Cysteate <=> 3-Sulfopyruvate. L-Cysteate + 2-Oxoglutarate <=> 3-Sulfopyruvate + L-Glutamate (R02433, EC 2.6.1.1). Catalysed by aspartate aminotransferase: J8C02_10505, J8C02_10630.
* L-Cystine => Thiocysteine. L-Cystine + H2O <=> Pyruvate + Ammonia + Thiocysteine (R02408, EC 4.4.1.1). Catalysed by cystathionine gamma-lyase: J8C02_02180.
* O-Phospho-L-serine <=> 3-Phosphonooxypyruvate. O-Phospho-L-serine + 2-Oxoglutarate <=> 3-Phosphonooxypyruvate + L-Glutamate (R04173, EC 2.6.1.52). Catalysed by phosphoserine aminotransferase: serC (J8C02_04260).
* 3-Phosphonooxypyruvate <=> 3-Phospho-D-glycerate. 3-Phospho-D-glycerate + NAD+ <=> 3-Phosphonooxypyruvate + NADH + H+ (R01513, EC 1.1.1.95). Catalysed by D-3-phosphoglycerate dehydrogenase / 2-oxoglutarate reductase: J8C02_04340.
* O-Phospho-L-serine => L-Cysteine. O-Phospho-L-serine + Hydrogen sulfide <=> L-Cysteine + Orthophosphate (R07274, EC 2.5.1.47). Catalysed by cysteine synthase: J8C02_03800.
* O-Acetyl-L-serine => S-Sulfo-L-cysteine. O-Acetyl-L-serine + Thiosulfate <=> S-Sulfo-L-cysteine + Acetate (R03132, EC 2.5.1.144). Catalysed by S-sulfo-L-cysteine synthase (O-acetyl-L-serine-dependent): J8C02_11565.
* (2R)-3-Sulfolactate <=> 3-Sulfopyruvate. (2R)-3-Sulfolactate + NAD+ <=> 3-Sulfopyruvate + NADH + H+ (R07136, EC 1.1.1.37). Catalysed by malate dehydrogenase: mdh (J8C02_11800).

This pathway is Cysteine and methionine metabolism - Chloracidobacterium sp. MS 40/45.
KEGG pathway chlo00270
Class: Metabolism > Amino acid metabolism

Cysteine and methionine are sulfur-containing amino acids. Cysteine is synthesized from serine through different pathways in different organism groups. In bacteria and plants, cysteine is converted from serine (via acetylserine) by transfer of hydrogen sulfide. In animals, methionine-derived homocysteine is used as sulfur source and its condensation product with serine (cystathionine) is converted to cysteine. Cysteine is metabolized to pyruvate in multiple routes. Methionine is an essential amino acid, which animals cannot synthesize. In bacteria and plants, methionine is synthesized from aspartate. S-Adenosylmethionine (SAM), synthesized from methionine and ATP, is a methyl group donor in many important transfer reactions including DNA methylation for regulation of gene expression. SAM may also be used to regenerate methionine in the methionine salvage pathway.

Modules complete in this genome:
* Cysteine biosynthesis, serine => cysteine (M00021)
